HL.SW.v1.0.G026175 targets
Humulus lupulus, PlantRegMap

Method: promoter scan with the factor's binding motif, no further support

Genes with the motif in their promoter (528):
HL.SW.v1.0.G015922, HL.SW.v1.0.G038761, HL.SW.v1.0.G013608, HL.SW.v1.0.G013824, HL.SW.v1.0.G024358, HL.SW.v1.0.G016441, HL.SW.v1.0.G002207, HL.SW.v1.0.G010333, HL.SW.v1.0.G023679, HL.SW.v1.0.G022489, HL.SW.v1.0.G024543, HL.SW.v1.0.G033490, HL.SW.v1.0.G000099, HL.SW.v1.0.G001224, HL.SW.v1.0.G002762, HL.SW.v1.0.G034170, HL.SW.v1.0.G045265, HL.SW.v1.0.G008163, HL.SW.v1.0.G027618, HL.SW.v1.0.G011618, HL.SW.v1.0.G015080, HL.SW.v1.0.G038038, HL.SW.v1.0.G017090, HL.SW.v1.0.G040433, HL.SW.v1.0.G002839,
HL.SW.v1.0.G031175, HL.SW.v1.0.G024128, HL.SW.v1.0.G046186, HL.SW.v1.0.G029418, HL.SW.v1.0.G033276, HL.SW.v1.0.G035879, HL.SW.v1.0.G039706, HL.SW.v1.0.G002016, HL.SW.v1.0.G005222, HL.SW.v1.0.G017170, HL.SW.v1.0.G023429, HL.SW.v1.0.G033413, HL.SW.v1.0.G002245, HL.SW.v1.0.G000795, HL.SW.v1.0.G003363, HL.SW.v1.0.G021340, HL.SW.v1.0.G000816, HL.SW.v1.0.G016043, HL.SW.v1.0.G006988, HL.SW.v1.0.G016349, HL.SW.v1.0.G032204, HL.SW.v1.0.G032488, HL.SW.v1.0.G031165, HL.SW.v1.0.G027735, HL.SW.v1.0.G002592,
HL.SW.v1.0.G036265, HL.SW.v1.0.G032627, HL.SW.v1.0.G042950, HL.SW.v1.0.G045614, HL.SW.v1.0.G015456, HL.SW.v1.0.G022782, HL.SW.v1.0.G039707, HL.SW.v1.0.G000957, HL.SW.v1.0.G033039, HL.SW.v1.0.G027875, HL.SW.v1.0.G042513, HL.SW.v1.0.G042153, HL.SW.v1.0.G018814, HL.SW.v1.0.G046416, HL.SW.v1.0.G021603, HL.SW.v1.0.G043355, HL.SW.v1.0.G007581, HL.SW.v1.0.G021449, HL.SW.v1.0.G043293, HL.SW.v1.0.G023691, HL.SW.v1.0.G034963, HL.SW.v1.0.G017786, HL.SW.v1.0.G033361, HL.SW.v1.0.G030825, HL.SW.v1.0.G039924,
HL.SW.v1.0.G042000, HL.SW.v1.0.G041742, HL.SW.v1.0.G021082, HL.SW.v1.0.G024954, HL.SW.v1.0.G026411, HL.SW.v1.0.G027481, HL.SW.v1.0.G007708, HL.SW.v1.0.G005576, HL.SW.v1.0.G009027, HL.SW.v1.0.G031168, HL.SW.v1.0.G033308, HL.SW.v1.0.G018707, HL.SW.v1.0.G037270, HL.SW.v1.0.G033903, HL.SW.v1.0.G027631, HL.SW.v1.0.G008568, HL.SW.v1.0.G028664, HL.SW.v1.0.G039855, HL.SW.v1.0.G021503, HL.SW.v1.0.G004365, HL.SW.v1.0.G046423, HL.SW.v1.0.G009267, HL.SW.v1.0.G046292, HL.SW.v1.0.G029887, HL.SW.v1.0.G021869,
HL.SW.v1.0.G015187, HL.SW.v1.0.G008206, HL.SW.v1.0.G035008, HL.SW.v1.0.G046253, HL.SW.v1.0.G008583, HL.SW.v1.0.G017956, HL.SW.v1.0.G014005, HL.SW.v1.0.G000956, HL.SW.v1.0.G035208, HL.SW.v1.0.G006229, HL.SW.v1.0.G001774, HL.SW.v1.0.G014752, HL.SW.v1.0.G000662, HL.SW.v1.0.G042433, HL.SW.v1.0.G026048, HL.SW.v1.0.G007650, HL.SW.v1.0.G016004, HL.SW.v1.0.G011294, HL.SW.v1.0.G019487, HL.SW.v1.0.G006978, HL.SW.v1.0.G033268, HL.SW.v1.0.G023399, HL.SW.v1.0.G018228, HL.SW.v1.0.G006844, HL.SW.v1.0.G045623,
HL.SW.v1.0.G019579, HL.SW.v1.0.G029929, HL.SW.v1.0.G039104, HL.SW.v1.0.G036954, HL.SW.v1.0.G018976, HL.SW.v1.0.G028432, HL.SW.v1.0.G046667, HL.SW.v1.0.G002301, HL.SW.v1.0.G030175, HL.SW.v1.0.G020005, HL.SW.v1.0.G033460, HL.SW.v1.0.G009857, HL.SW.v1.0.G042558, HL.SW.v1.0.G031641, HL.SW.v1.0.G000838, HL.SW.v1.0.G030677, HL.SW.v1.0.G036539, HL.SW.v1.0.G039788, HL.SW.v1.0.G000070, HL.SW.v1.0.G044149, HL.SW.v1.0.G018993, HL.SW.v1.0.G010452, HL.SW.v1.0.G044452, HL.SW.v1.0.G006495, HL.SW.v1.0.G005823,
HL.SW.v1.0.G038383, HL.SW.v1.0.G000478, HL.SW.v1.0.G016213, HL.SW.v1.0.G020709, HL.SW.v1.0.G005625, HL.SW.v1.0.G003168, HL.SW.v1.0.G040240, HL.SW.v1.0.G031203, HL.SW.v1.0.G021129, HL.SW.v1.0.G029194, HL.SW.v1.0.G022850, HL.SW.v1.0.G007091, HL.SW.v1.0.G035928, HL.SW.v1.0.G015525, HL.SW.v1.0.G045963, HL.SW.v1.0.G044473, HL.SW.v1.0.G037642, HL.SW.v1.0.G002948, HL.SW.v1.0.G037411, HL.SW.v1.0.G024652, HL.SW.v1.0.G035569, HL.SW.v1.0.G038476, HL.SW.v1.0.G009597, HL.SW.v1.0.G009816, HL.SW.v1.0.G024636,
HL.SW.v1.0.G021805, HL.SW.v1.0.G002459, HL.SW.v1.0.G036818, HL.SW.v1.0.G005195, HL.SW.v1.0.G046732, HL.SW.v1.0.G014908, HL.SW.v1.0.G044004, HL.SW.v1.0.G027302, HL.SW.v1.0.G023559, HL.SW.v1.0.G036848, HL.SW.v1.0.G023688, HL.SW.v1.0.G001039, HL.SW.v1.0.G038355, HL.SW.v1.0.G003384, HL.SW.v1.0.G038043, HL.SW.v1.0.G028866, HL.SW.v1.0.G026593, HL.SW.v1.0.G014006, HL.SW.v1.0.G026254, HL.SW.v1.0.G032926, HL.SW.v1.0.G033534, HL.SW.v1.0.G040524, HL.SW.v1.0.G045383, HL.SW.v1.0.G041453, HL.SW.v1.0.G008091,
HL.SW.v1.0.G001107, HL.SW.v1.0.G008579, HL.SW.v1.0.G028165, HL.SW.v1.0.G008678, HL.SW.v1.0.G017495, HL.SW.v1.0.G039107, HL.SW.v1.0.G044659, HL.SW.v1.0.G039292, HL.SW.v1.0.G040443, HL.SW.v1.0.G020366, HL.SW.v1.0.G009917, HL.SW.v1.0.G002423, HL.SW.v1.0.G034745, HL.SW.v1.0.G042990, HL.SW.v1.0.G022803, HL.SW.v1.0.G021108, HL.SW.v1.0.G015901, HL.SW.v1.0.G009934, HL.SW.v1.0.G043593, HL.SW.v1.0.G025595, HL.SW.v1.0.G019521, HL.SW.v1.0.G020082, HL.SW.v1.0.G005709, HL.SW.v1.0.G036908, HL.SW.v1.0.G012236,
HL.SW.v1.0.G024293, HL.SW.v1.0.G026715, HL.SW.v1.0.G001391, HL.SW.v1.0.G028590, HL.SW.v1.0.G029657, HL.SW.v1.0.G032177, HL.SW.v1.0.G018019, HL.SW.v1.0.G027015, HL.SW.v1.0.G031124, HL.SW.v1.0.G032308, HL.SW.v1.0.G041460, HL.SW.v1.0.G003014, HL.SW.v1.0.G028649, HL.SW.v1.0.G033026, HL.SW.v1.0.G029776, HL.SW.v1.0.G017230, HL.SW.v1.0.G042949, HL.SW.v1.0.G007672, HL.SW.v1.0.G019378, HL.SW.v1.0.G011222, HL.SW.v1.0.G041317, HL.SW.v1.0.G005010, HL.SW.v1.0.G026776, HL.SW.v1.0.G018931, HL.SW.v1.0.G036955,
HL.SW.v1.0.G043470, HL.SW.v1.0.G017354, HL.SW.v1.0.G020685, HL.SW.v1.0.G021933, HL.SW.v1.0.G043441, HL.SW.v1.0.G043527, HL.SW.v1.0.G031398, HL.SW.v1.0.G022027, HL.SW.v1.0.G002444, HL.SW.v1.0.G021938, HL.SW.v1.0.G046711, HL.SW.v1.0.G040737, HL.SW.v1.0.G046504, HL.SW.v1.0.G021021, HL.SW.v1.0.G031555, HL.SW.v1.0.G003236, HL.SW.v1.0.G020145, HL.SW.v1.0.G038416, HL.SW.v1.0.G028225, HL.SW.v1.0.G034758, HL.SW.v1.0.G003091, HL.SW.v1.0.G041910, HL.SW.v1.0.G022348, HL.SW.v1.0.G005738, HL.SW.v1.0.G044130,
HL.SW.v1.0.G007805, HL.SW.v1.0.G007431, HL.SW.v1.0.G040691, HL.SW.v1.0.G043651, HL.SW.v1.0.G031604, HL.SW.v1.0.G010889, HL.SW.v1.0.G034747, HL.SW.v1.0.G007648, HL.SW.v1.0.G046133, HL.SW.v1.0.G014884, HL.SW.v1.0.G046173, HL.SW.v1.0.G025726, HL.SW.v1.0.G019356, HL.SW.v1.0.G044795, HL.SW.v1.0.G001208, HL.SW.v1.0.G030635, HL.SW.v1.0.G011513, HL.SW.v1.0.G037102, HL.SW.v1.0.G014232, HL.SW.v1.0.G007914, HL.SW.v1.0.G038275, HL.SW.v1.0.G046591, HL.SW.v1.0.G023321, HL.SW.v1.0.G022535, HL.SW.v1.0.G011957,
HL.SW.v1.0.G022114, HL.SW.v1.0.G005827, HL.SW.v1.0.G041161, HL.SW.v1.0.G011126, HL.SW.v1.0.G036067, HL.SW.v1.0.G043400, HL.SW.v1.0.G031202, HL.SW.v1.0.G004026, HL.SW.v1.0.G028174, HL.SW.v1.0.G026179, HL.SW.v1.0.G028431, HL.SW.v1.0.G015517, HL.SW.v1.0.G016314, HL.SW.v1.0.G011791, HL.SW.v1.0.G031209, HL.SW.v1.0.G009047, HL.SW.v1.0.G007220, HL.SW.v1.0.G037712, HL.SW.v1.0.G022208, HL.SW.v1.0.G029795, HL.SW.v1.0.G042948, HL.SW.v1.0.G034951, HL.SW.v1.0.G036896, HL.SW.v1.0.G033506, HL.SW.v1.0.G044786,
HL.SW.v1.0.G033559, HL.SW.v1.0.G001460, HL.SW.v1.0.G036709, HL.SW.v1.0.G016635, HL.SW.v1.0.G038379, HL.SW.v1.0.G030637, HL.SW.v1.0.G045245, HL.SW.v1.0.G022700, HL.SW.v1.0.G033644, HL.SW.v1.0.G000106, HL.SW.v1.0.G030025, HL.SW.v1.0.G020313, HL.SW.v1.0.G033199, HL.SW.v1.0.G003135, HL.SW.v1.0.G019298, HL.SW.v1.0.G044683, HL.SW.v1.0.G040577, HL.SW.v1.0.G007432, HL.SW.v1.0.G017928, HL.SW.v1.0.G007972, HL.SW.v1.0.G037025, HL.SW.v1.0.G000272, HL.SW.v1.0.G032466, HL.SW.v1.0.G014510, HL.SW.v1.0.G044450,
HL.SW.v1.0.G042719, HL.SW.v1.0.G027331, HL.SW.v1.0.G010460, HL.SW.v1.0.G041839, HL.SW.v1.0.G026832, HL.SW.v1.0.G003087, HL.SW.v1.0.G038921, HL.SW.v1.0.G030014, HL.SW.v1.0.G028340, HL.SW.v1.0.G016741, HL.SW.v1.0.G031870, HL.SW.v1.0.G015071, HL.SW.v1.0.G006846, HL.SW.v1.0.G021724, HL.SW.v1.0.G029965, HL.SW.v1.0.G008840, HL.SW.v1.0.G012618, HL.SW.v1.0.G020426, HL.SW.v1.0.G015184, HL.SW.v1.0.G019931, HL.SW.v1.0.G018737, HL.SW.v1.0.G008299, HL.SW.v1.0.G002250, HL.SW.v1.0.G033051, HL.SW.v1.0.G010143,
HL.SW.v1.0.G035952, HL.SW.v1.0.G034368, HL.SW.v1.0.G019240, HL.SW.v1.0.G024217, HL.SW.v1.0.G011586, HL.SW.v1.0.G031629, HL.SW.v1.0.G009662, HL.SW.v1.0.G023328, HL.SW.v1.0.G024669, HL.SW.v1.0.G027728, HL.SW.v1.0.G037651, HL.SW.v1.0.G015427, HL.SW.v1.0.G004454, HL.SW.v1.0.G016993, HL.SW.v1.0.G012319, HL.SW.v1.0.G028586, HL.SW.v1.0.G020006, HL.SW.v1.0.G008229, HL.SW.v1.0.G042947, HL.SW.v1.0.G014761, HL.SW.v1.0.G015885, HL.SW.v1.0.G020809, HL.SW.v1.0.G034485, HL.SW.v1.0.G005463, HL.SW.v1.0.G021376,
HL.SW.v1.0.G006260, HL.SW.v1.0.G021002, HL.SW.v1.0.G031423, HL.SW.v1.0.G022326, HL.SW.v1.0.G004912, HL.SW.v1.0.G005475, HL.SW.v1.0.G024277, HL.SW.v1.0.G004879, HL.SW.v1.0.G012800, HL.SW.v1.0.G027313, HL.SW.v1.0.G010835, HL.SW.v1.0.G032007, HL.SW.v1.0.G002174, HL.SW.v1.0.G022049, HL.SW.v1.0.G037133, HL.SW.v1.0.G012001, HL.SW.v1.0.G017271, HL.SW.v1.0.G008703, HL.SW.v1.0.G033517, HL.SW.v1.0.G040513, HL.SW.v1.0.G036953, HL.SW.v1.0.G022194, HL.SW.v1.0.G030416, HL.SW.v1.0.G023826, HL.SW.v1.0.G004443,
HL.SW.v1.0.G025047, HL.SW.v1.0.G023878, HL.SW.v1.0.G029598, HL.SW.v1.0.G038286, HL.SW.v1.0.G024502, HL.SW.v1.0.G027405, HL.SW.v1.0.G030700, HL.SW.v1.0.G046378, HL.SW.v1.0.G012256, HL.SW.v1.0.G033147, HL.SW.v1.0.G039673, HL.SW.v1.0.G012549, HL.SW.v1.0.G001566, HL.SW.v1.0.G035003, HL.SW.v1.0.G011730, HL.SW.v1.0.G027624, HL.SW.v1.0.G026823, HL.SW.v1.0.G042612, HL.SW.v1.0.G032609, HL.SW.v1.0.G027895, HL.SW.v1.0.G043187, HL.SW.v1.0.G022996, HL.SW.v1.0.G013481, HL.SW.v1.0.G009749, HL.SW.v1.0.G043549,
HL.SW.v1.0.G003858, HL.SW.v1.0.G035470, HL.SW.v1.0.G003262, HL.SW.v1.0.G003504, HL.SW.v1.0.G040723, HL.SW.v1.0.G026861, HL.SW.v1.0.G030951, HL.SW.v1.0.G021163, HL.SW.v1.0.G039643, HL.SW.v1.0.G039243, HL.SW.v1.0.G004514, HL.SW.v1.0.G019907, HL.SW.v1.0.G033226, HL.SW.v1.0.G039537, HL.SW.v1.0.G002507, HL.SW.v1.0.G002173, HL.SW.v1.0.G031600, HL.SW.v1.0.G006188, HL.SW.v1.0.G045544, HL.SW.v1.0.G021241, HL.SW.v1.0.G045452, HL.SW.v1.0.G001465, HL.SW.v1.0.G027636, HL.SW.v1.0.G038310, HL.SW.v1.0.G015537,
HL.SW.v1.0.G037463, HL.SW.v1.0.G035502, HL.SW.v1.0.G044819, HL.SW.v1.0.G026717, HL.SW.v1.0.G036873, HL.SW.v1.0.G003270, HL.SW.v1.0.G034002, HL.SW.v1.0.G024207, HL.SW.v1.0.G028933, HL.SW.v1.0.G028558, HL.SW.v1.0.G004527, HL.SW.v1.0.G037112, HL.SW.v1.0.G044519, HL.SW.v1.0.G015657, HL.SW.v1.0.G038607, HL.SW.v1.0.G020122, HL.SW.v1.0.G007616, HL.SW.v1.0.G025012, HL.SW.v1.0.G026263, HL.SW.v1.0.G035343, HL.SW.v1.0.G001125, HL.SW.v1.0.G028831, HL.SW.v1.0.G010841, HL.SW.v1.0.G009305, HL.SW.v1.0.G029070,
HL.SW.v1.0.G019089, HL.SW.v1.0.G041612, HL.SW.v1.0.G001990, HL.SW.v1.0.G041206, HL.SW.v1.0.G019618, HL.SW.v1.0.G043723, HL.SW.v1.0.G029440, HL.SW.v1.0.G024895, HL.SW.v1.0.G045893, HL.SW.v1.0.G026837, HL.SW.v1.0.G025723, HL.SW.v1.0.G021924, HL.SW.v1.0.G040727, HL.SW.v1.0.G031422, HL.SW.v1.0.G017134, HL.SW.v1.0.G026897, HL.SW.v1.0.G027105, HL.SW.v1.0.G008635, HL.SW.v1.0.G046730, HL.SW.v1.0.G021300, HL.SW.v1.0.G004599, HL.SW.v1.0.G040912, HL.SW.v1.0.G011257, HL.SW.v1.0.G025936, HL.SW.v1.0.G014540,
HL.SW.v1.0.G001802, HL.SW.v1.0.G029782, HL.SW.v1.0.G000305
